# Lipid metabolism > fatty acid biosynthesis > plastidial fatty acid synthase (ptFAS) system > acyl carrier protein (ptACP)

Organism: Aegilops tauschii
Source: MapMan bin assignment (PLAZA 5.0)

Genes assigned to this bin (4):
- AET5Gv20762700
- AET5Gv20263300
- AET5Gv21223400
- AET7Gv20666700

Identifier: 5.1.4.1
Parent bin: Lipid metabolism > fatty acid biosynthesis > plastidial fatty acid synthase (ptFAS) system
